Propanoate degradation in Saliniradius amylolyticus

Class: Organic acid metabolism. Proteins placed by automatic annotation (unreviewed entries).

Member: aconitate hydratase (EC 4.2.1.3); 2-methylisocitrate dehydratase (EC 4.2.1.99). Genes: acnB (HMF8227_02441, A0A2S2E5I2)
  citrate = D-threo-isocitrate [RHEA:10336]
  (2S,3R)-3-hydroxybutane-1,2,3-tricarboxylate = 2-methyl-cis-aconitate + H2O [RHEA:17941]
Member: methylisocitrate lyase (EC 4.1.3.30). Genes: prpB (HMF8227_00161, A0A2S2DZ87)
  (2S,3R)-3-hydroxybutane-1,2,3-tricarboxylate = pyruvate + succinate [RHEA:16809]
Member: 2-methylcitrate dehydratase (EC 4.2.1.79). Genes: prpD (HMF8227_01407, A0A2S2E2Y9)
  (2S,3S)-2-methylcitrate = 2-methyl-cis-aconitate + H2O [RHEA:17725]
